A KEGG organism pathway
Organism: Vibrio fluvialis (Prokaryotes > Bacteria > other Gammaproteobacteria > Vibrio)
Genes are placed on KEGG's reference pathway by orthology. The organism may not use every step.
Only part of this genome's gene assignments is listed here.

## Reactions
- 3-Chloro-2-methyldienelactone => 3-Chloro-2-methylmaleylacetate. 3-Chloro-2-methyldienelactone + H2O <=> 3-Chloro-2-methylmaleylacetate (R09220, EC 3.1.1.45). Catalysed by carboxymethylenebutenolidase: AL536_08890.
- 2-Chloro-5-methyl-cis-dienelactone => 2-Chloro-5-methylmaleylacetate. 2-Chloro-5-methyl-cis-dienelactone + H2O <=> 2-Chloro-5-methylmaleylacetate (R09222, EC 3.1.1.45). Catalysed by carboxymethylenebutenolidase: AL536_08890.

Name of this pathway: Toluene degradation - Vibrio fluvialis
KEGG pathway vfl00623
Class: Metabolism > Xenobiotics biodegradation and metabolism
